Gut microbiome atlas model msp_0302, a genome-scale metabolic model of unclassified Clostridiales 2 (metagenomic species pangenome msp_0302): subsystems with one or two reactions
The model file names no subsystems; reactions are grouped by the subsystem or pathway that their identifiers have in BiGG, VMH, KEGG or MetaCyc, so a group may be only a fragment of its pathway.

(aminomethyl)phosphonate degradation
- H2O + PPi => 2 Phosphate + 2 H+ in the cytosol. Pyrophosphate phosphohydrolase (EC 3.6.1.1), no gene assigned.

superoxide radicals degradation
- 2 O2- => O2 + H2O2 in the cytosol. Superoxide:superoxide oxidoreductase (EC 1.15.1.1), no gene assigned.

glucose and glucose-1-phosphate degradation
- H2O + Glucose-1-phosphate => Phosphate + D-Glucose + H+ in the cytosol. D-Glucose-1-phosphate phosphohydrolase (EC 3.1.3.10), no gene assigned.

D-Alanine metabolism
- L-Alanine <=> D-Alanine in the cytosol. L-Alanine racemase (EC 5.1.1.1), no gene assigned.
- ATP + 2 D-Alanine => ADP + Phosphate + H+ + Ala-Ala in the cytosol. D-AlanineD-Alanine ligase (ADP-forming) (EC 6.3.2.4), no gene assigned.

Synthesis and degradation of ketone bodies
- Succinyl-CoA + Acetoacetate <=> Succinate + Acetoacetyl-CoA in the cytosol. Succinyl-CoA:3-oxo-acid CoA-transferase (EC 2.8.3.5), no gene assigned.
- H2O + Acetyl-CoA + Acetoacetyl-CoA => CoA + H+ + HMG-CoA in the cytosol. (S)-3-Hydroxy-3-methylglutaryl-CoA acetoacetyl-CoA-lyase (EC 2.3.3.10, 4.1.3.5), no gene assigned.

superpathway of chorismate metabolism
- H2O + GTP => Formate + H+ + 7,8-Dihydroneopterin 3'-triphosphate in the cytosol. GTP 7,8-8,9-dihydrolase (EC 3.5.4.16), no gene assigned.

S-methyl-5-thio-alpha-D-ribose 1-phosphate degradation II
- MTTL + O-Acetyl-L-homoserine => Acetate + L-Methionine + H+ in the cytosol. O-Acetyl-L-homoserine acetate-lyase (adding methanethiol) (EC 2.5.1.49, 4.2.99.10), no gene assigned.

sorbitol biosynthesis II
- D-Glucose + D-Fructose => Gluconolactone + Sorbitol in the cytosol. D-Glucose:D-fructose oxidoreductase (EC 1.1.99.28), no gene assigned.

beta-Alanine metabolism
- Acrylyl-CoA + FADH2 => FAD + Propionyl-CoA in the cytosol. Propanoyl-CoA:(acceptor) 2,3-oxidoreductase (EC 1.3.99.3), no gene assigned.

Fatty acid elongation
- CoA + 3-Oxohexanoyl-CoA => Acetyl-CoA + Butyryl-CoA in the cytosol. Acetyl-CoA:acetyl-CoA C-acetyltransferase (EC 2.3.1.9, 2.3.1.16), no gene assigned.

Valine, leucine and isoleucine biosynthesis
- H2O + Acetyl-CoA + 3-Methyl-2-oxobutanoate => CoA + H+ + 2-Isopropylmalate in the cytosol. 3-Carboxy-3-hydroxy-4-methylpentanoate 3-methyl-2-oxobutanoate-lyase (EC 2.3.3.13, 4.1.3.12), no gene assigned.
- H2O + Pyruvate + Acetyl-CoA => CoA + H+ + D-Citramalate in the cytosol. rxn05109 (EC 2.3.3.-, 2.3.1.182), no gene assigned.

Toluene degradation
- H2O + NAD + p-Hydroxybenzaldehyde => NADH + 2 H+ + 4-Hydroxybenzoate in the cytosol. 4-hydroxybenzaldehyde:NAD+ oxidoreductase (EC 1.2.1.28, 1.2.1.64, 1.2.1.67), no gene assigned.

Aminobenzoate degradation
- H2O + Benzoyl phosphate => Phosphate + 2 H+ + Benzoate in the cytosol. Benzoyl phosphate phosphohydrolase (EC 3.6.1.7), no gene assigned.

superpathway of (Kdo)2-lipid A biosynthesis
- D-Arabinose5-phosphate <=> D-Ribulose5-phosphate in the cytosol. D-Arabinose-5-phosphate ketol-isomerase (EC 5.3.1.13), no gene assigned.

succinoglycan biosynthesis
- UDP-galactose + Undecaprenylphosphate <=> UMP + alpha-D-Galactosyl-diphosphoundecaprenol in the cytosol. UDP galactose:undecaprenyl-phosphate galactose phosphotransferase (EC 2.7.8.6), no gene assigned.

sedoheptulose bisphosphate bypass
- ATP + Sedoheptulose7-phosphate => ADP + Sedoheptulose 1,7-bisphosphate in the cytosol. ATP:Sedoheptulose 7-phosphate 1-phosphotransferase (EC 2.7.1.11), no gene assigned.

L-lysine biosynthesis I
- Pyruvate + L-Aspartate4-semialdehyde => 2 H2O + H+ + Dihydrodipicolinate in the cytosol. L-Aspartate-4-semialdehyde hydro-lyase (adding pyruvate and (EC 4.2.1.52), no gene assigned.

C5-Branched dibasic acid metabolism
- ATP + CoA + Itaconate <=> ADP + Phosphate + Itaconyl-CoA in the cytosol. Itaconate:CoA ligase (ADP-forming) (EC 6.2.1.5), no gene assigned.

methylglyoxal degradation VI
- NADH + H+ + D-Lactaldehyde => NAD + (R)-1,2-Propanediol in the cytosol. (R)-Propane-1,2-diol:NAD+ oxidoreductase (EC 1.1.1.77), no gene assigned.

Lysine degradation
- Glycine + 4-Trimethylammoniobutanal <=> 3-Hydroxy-N6,N6,N6-trimethyl-L-lysine in the cytosol. 5,10-Methylenetetrahydrofolate:glycine hydroxymethyltransferase (EC 2.1.2.1, 4.1.2.-), no gene assigned.
- 2-Oxoglutarate + N6-Acetyl-L-lysine <=> L-Glutamate + 2-Oxo-6-acetamidocaproate in the cytosol. N6-Acetyl-L-lysine:2-oxoglutarate aminotransferase (EC 2.6.1.39, 2.6.1.65, 2.6.1.-), no gene assigned.

D-Arginine and D-ornithine metabolism
- H2O + NADP + 2,4-Diaminopentanoate <=> NADPH + NH3 + H+ + 2-Amino-4-oxopentanoate in the cytosol. D-threo-2,4-diaminopentanoate:NADP+ oxidoreductase(phosphorylating) (EC 1.2.1.12, 1.4.1.12), no gene assigned.

Steroid biosynthesis
- S-Adenosyl-L-methionine + Zymosterol => S-Adenosyl-homocysteine + H+ + Fecosterol in the cytosol. S-Adenosyl-L-methionine:zymosterol C-methyltransferase (EC 2.1.1.41), no gene assigned.
- S-Adenosyl-L-methionine + Cycloartenol => S-Adenosyl-homocysteine + H+ + 24-Methylenecycloartanol in the cytosol. rxn07312 (EC 2.1.1.41), no gene assigned.

lactose degradation II
- H2O + 3-Ketolactose => beta-D-Glucose + 3-Keto-beta-D-galactose in the cytosol. 3-Ketolactose galactohydrolase (EC 3.2.1.23), no gene assigned.

Tyrosine metabolism
- NADH + H+ + 3,4-Dihydroxymandelaldehyde => NAD + 3,4-Dihydroxyphenylethyleneglycol in the cytosol. 3,4-Dihydroxyphenylethyleneglycol:NAD+ oxidoreductase (EC 1.1.1.1), no gene assigned.

Chlorocyclohexane and chlorobenzene degradation
- H2O + Chloroacetic acid <=> H+ + Cl- + Glycolate in the cytosol. Chloroacetic acid halidohydrolase (EC 3.8.1.2, 3.8.1.3), no gene assigned.

Styrene degradation
- H2O + 2-Hydroxy-6-oxoocta-2,4,7-trienoate => H+ + Acrylate + Oxopent-4-enoate in the cytosol. 2-Hydroxy-6-oxoocta-2,4,7-trienoate formylhydrolase (EC 3.7.1.9), no gene assigned.
- Acetate + Lactoyl-CoA <=> Acetyl-CoA + L-Lactate in the cytosol. rxn03798 (EC 2.8.3.1), no gene assigned.

poly(ribitol phosphate) wall teichoic acid biosynthesis I (B. subtilis)
- UDP-N-acetyl-D-mannosamine + Undecaprenyl diphospho N-acetyl-glucosamine <=> UDP + N-Acetyl-beta-D-mannosaminyl-1,4-N-acetyl-D- glucosaminyldiphosphoundecaprenol in the cytosol. UDP-N-acetyl-D-mannosamine:N-acetyl-beta-D- (EC 2.4.1.187), no gene assigned.

Butirosin and neomycin biosynthesis
- NADH + FMN + H+ => NAD + FMNH2 in the cytosol. FMNH2:NAD+ oxidoreductase (EC 1.5.1.29), no gene assigned.
- NADPH + FMN + H+ => NADP + FMNH2 in the cytosol. FMNH2:NADP+ oxidoreductase (EC 1.5.1.29), no gene assigned.

Xylene degradation
- H2O + 2-Hydroxy-5-methyl-cis,cis-muconic semialdehyde => Formate + H+ + 2-Hydroxy-cis-hex-2,4-dienoate in the cytosol. 2-Hydroxy-5-methyl-cis,cis-muconic-semialdehyde formylhydrolase (EC 3.7.1.9), no gene assigned.

Phenylpropanoid biosynthesis
- S-Adenosyl-L-methionine + 5-Hydroxyferuloyl-CoA <=> S-Adenosyl-homocysteine + H+ + Sinapoyl-CoA in the cytosol. S-adenosyl-L-methionine:caffeoyl-CoA 3-O-methyltransferase (EC 2.1.1.104), no gene assigned.

Biosynthesis of ansamycins
- ribose-5-phosphate + Aminofructose 6-phosphate => Sedoheptulose7-phosphate + Iminoerythrose 4-phosphate in the cytosol. sedoheptulose-7-phosphate:D-glyceraldehyde-3-phosphate (EC 2.2.1.1), no gene assigned.

Naphthalene degradation
- NADH + H+ + 1-Naphthaldehyde => NAD + 1-Naphthalenemethanol in the cytosol. alcohol:NAD+ oxidoreductase (EC 1.1.1.1), no gene assigned.
- NADH + H+ + 2-Naphthaldehyde => NAD + (2-Naphthyl)methanol in the cytosol. alcohol:NAD+ oxidoreductase (EC 1.1.1.1), no gene assigned.

long-chain fatty acid activation
- ATP + CoA + H+ + Myristic acid => PPi + AMP + Myristoyl-CoA in the cytosol. fatty-acid--CoA ligase (tetradecanoate) (EC 6.2.1.3), no gene assigned.

N-Glycan biosynthesis
- GDP-mannose + Dolichyl phosphate <=> GDP + Dolichyl phosphate D-mannose in the cytosol. GDPmannose:dolichyl-phosphate O-beta-D-mannosyltransferase (EC 2.4.1.83), no gene assigned.

Glycosphingolipid biosynthesis - ganglio series
- H2O + GM2 => N-Acetyl-D-chondrosamine + GM3 in the cytosol. N-Acetyl-D-galactosaminyl-(N-acetylneuraminyl)-D-galactosyl-D- (EC 3.2.1.52), no gene assigned.

Penicillin and cephalosporin biosynthesis
- H2O + Penam => H+ + Penicilloic acid in the cytosol. Penicillin hydrolase (EC 3.5.2.6), no gene assigned.

Carotenoid biosynthesis
- 2 UDP-glucose + Zeaxanthin => 2 UDP + Zeaxanthin diglucoside in the cytosol. rxn07405 (EC 2.4.1.-), no gene assigned.

UREA CYCLE
- 2 ATP + NH3 + H2CO3 => 2 ADP + Phosphate + H+ + Carbamoylphosphate in the cytosol. rxn07456 (EC 6.3.5.5), no gene assigned.

vancomycin resistance I
- H2O + Ala-Ala <=> 2 D-Alanine in the cytosol. D-Ala-D-Ala dipeptidase (EC 3.4.13.22, 3.4.17.14), no gene assigned.

Biosynthesis of unsaturated fatty acids
- NADPH + H+ + 3-Oxostearoyl-CoA => NADP + 3-Hydroxystearoyl-CoA in the cytosol. rxn07573 (EC 1.1.1.-), no gene assigned.

enterobacterial common antigen biosynthesis
- UDP-N-acetylglucosamine + Undecaprenylphosphate <=> UMP + Undecaprenyl diphospho N-acetyl-glucosamine in the cytosol. UDP-N-acetylglucosamine:undecaprenylphosphate N-acetylglucosamine -1-phosphate transferase (EC 2.7.8.33), no gene assigned.

superpathway of fatty acid biosynthesis II (plant)
- NADH + H+ + (2E)-Hexadecenoyl-[acp] => NAD + Palmitoyl-ACP in the cytosol. enoyl-[acyl-carrier-protein] reductase (NADH) (n-C16:0) (EC 1.3.1.9), no gene assigned.

palmitate biosynthesis I (animals and fungi)
- NADPH + H+ + (2E)-Hexadecenoyl-[acp] => NADP + Palmitoyl-ACP in the cytosol. enoyl-[acyl-carrier-protein] reductase (NADPH) (n-C16:0) (EC 1.3.1.10), no gene assigned.

superpathway of methylglyoxal degradation
- D-Lactate + Ubiquinone-8 => Pyruvate + Ubiquinol-8 in the cytosol. D-lactate dehydrogenase (EC 1.1.2.4), no gene assigned.

spermine and spermidine degradation I
- Acetyl-CoA + Spermidine => CoA + H+ + N1-Acetylspermidine in the cytosol. Spermidine acetyltransferase (EC 2.3.1.57), no gene assigned.

superpathway of phospholipid biosynthesis I (bacteria)
- Glycerol-3-phosphate + strcoa => CoA + 1-octadecanoyl-sn-glycerol 3-phosphate in the cytosol. stearoyl-glycerol-3-phosphate O-acyltransferase (EC 2.3.1.15), no gene assigned.

Flavone and flavonol biosynthesis
- H2O + Luteolin 7-O-[beta-D-glucuronosyl-(1->2)-beta-D-glucuronide]-4'-O-beta-D- glucuronide => Glucuronate + Luteolin 7-O-beta-D-diglucuronide in the cytosol. beta-D-glucuronoside glucuronosohydrolase (EC 3.2.1.31), no gene assigned.

1,5-anhydrofructose degradation
- NADPH + H+ + 1,5-Anhydro-D-fructose => NADP + 1,5-Anhydro-D-mannitol in the cytosol. 1,5-anhydro-D-mannitol:NADP+ oxidoreductase (EC 1.1.1.292), no gene assigned.

sulfide oxidation III (persulfide dioxygenase)
- H2O + O2 + S-Sulfanylglutathione => GSH + Sulfite in the cytosol. S-sulfanylglutathione:oxygen oxidoreductase (EC 1.13.11.18), no gene assigned.

ketogluconate metabolism
- NADP + L-Sorbosonate <=> NADPH + H+ + 2,5-diketo-D-gluconate in the cytosol. 2-dehydro-L-idonate:NADP+ 5-oxidoreductase (EC 1.1.1.274), no gene assigned.

Limonene and pinene degradation
- H2O + (4S,7R)-4-Isopropenyl-7-methyl-2-oxo-oxepanone => (3S)-6-Hydroxy-3-isopropenyl-heptanoate in the cytosol. 4-isopropenyl-7-methyloxepan-2-one lactonohydrolase (EC 3.1.1.83), no gene assigned.

Glucosinolate biosynthesis
- L-Methionine + 2-Oxo acid <=> 4-methylthio 2-oxobutyrate + L-Amino acid in the cytosol. L-methionine:2-oxo-acid aminotransferase (EC 2.6.1.-), no gene assigned.

ATP biosynthesis
- ADP [cytosol] + Phosphate [cytosol] + 4 H+ [extracellularC] => H2O [cytosol] + ATP [cytosol] + 3 H+ [cytosol]. ATP synthase (four protons for one ATP) (periplasm) (EC 3.6.3.14, 7.1.2.2), no gene assigned.

L-leucine degradation I
- ADP + Phosphate + Isovaleryl-CoA => ATP + CoA + Isovaleric acid in the cytosol. 4-Methyl-2-oxopentanoate:NAD+ oxidoreductase (EC 1.2.1.25), no gene assigned.